Gluconeogenesis in Brasilonema sennae CENA114

Genome GCF_006968745.1 (Cyanobacteriota); 3 of 6 orthologous groups present.

- PpsA, Phosphoenolpyruvate synthase/pyruvate phosphate dikinase (COG0574; EC 2.7.9.1;EC 2.7.9.2): DP114_RS02470 (WP_171975354.1, 871 aa), DP114_RS03935 (WP_171975497.1, 823 aa), DP114_RS22170 (WP_171977150.1, 872 aa), DP114_RS27510 (WP_169267816.1, 992 aa), DP114_RS34705 (WP_246163055.1, 933 aa)
- Fbp, Fructose-1,6-bisphosphatase (COG0158; EC 3.1.3.11): DP114_RS08535 (WP_171975890.1, 349 aa)
- SuhB, Archaeal fructose-1,6-bisphosphatase (COG0483; EC 3.1.3.11): DP114_RS00685 (WP_169263939.1, 268 aa), DP114_RS27220 (WP_171977610.1, 271 aa)
Not found in this genome: PckA (COG1866), PckG (COG1274), FbpC (COG3855)
